Pathway: Aminobenzoate degradation - Chitiniphilus purpureus
KEGG pathway chic00627
Organism: Chitiniphilus purpureus (Prokaryotes > Bacteria > Betaproteobacteria > Chitiniphilus)
Projected from a reference pathway through KEGG orthologs, so not all of it need apply to this organism.
Only part of this genome's gene assignments is listed here.
Class: Metabolism > Xenobiotics biodegradation and metabolism

Reactions:
Phenol => 4-Hydroxybenzoate. 4-Hydroxybenzoate <=> Phenol + CO2 (R01238, EC 4.1.1.61). Catalysed by flavin prenyltransferase: N8I74_18520.
